Gut microbiome atlas model msp_0162: beta-Alanine metabolism
Organism: unclassified Blautia (metagenomic species pangenome msp_0162)
4 reactions.
The model file names no subsystems; reactions are grouped by the subsystem or pathway that their identifiers have in BiGG, VMH, KEGG or MetaCyc, so a group may be only a fragment of its pathway.

reaction | equation | compartment | EC | gene rule | PMID
rxn00653: beta-Aminopropion aldehyde:NAD+ oxidoreductase | H2O + NAD + 3-Aminopropanal -> NADH + 2 H+ + beta-Alanine | cytosol | 1.2.1.3 | - | -
rxn00657: 3-Aminopropanoate:2-oxoglutarate aminotransferase | 2-Oxoglutarate + beta-Alanine <-> L-Glutamate + 3-Oxopropanoate | cytosol | 2.6.1.19, 2.6.1.55 | - | -
rxn00659: L-Lysine:beta-alanine ligase (AMP-forming) | ATP + L-Lysine + beta-Alanine -> PPi + AMP + beta-Alanyl-L-lysine | cytosol | 6.3.2.11 | - | -
rxn00661: L-Arginine:beta-alanine ligase (AMP-forming) | ATP + L-Arginine + beta-Alanine -> PPi + AMP + beta-Alanyl-L-arginine | cytosol | 6.3.2.11 | - | -